Organism: Phytoactinopolyspora mesophila. Proteins placed by automatic annotation (unreviewed entries).

Sub-pathway: L-homoserine from L-aspartate
Step 1 of 3: aspartate kinase (EC 2.7.2.4). Genes: F7O44_28310 (A0A7K3MCD1)
  L-aspartate + ATP = 4-phospho-L-aspartate + ADP [RHEA:23776]
Step 2 of 3: aspartate-semialdehyde dehydrogenase (EC 1.2.1.11). Genes: asd (F7O44_28305, A0A7K3MCK8)
  L-aspartate 4-semialdehyde + phosphate + NADP(+) = 4-phospho-L-aspartate + NADPH + H(+) [RHEA:24284]
Step 3 of 3: homoserine dehydrogenase (EC 1.1.1.3). Genes: F7O44_21840 (A0A7K3MBE3)
  L-homoserine + NAD(+) = L-aspartate 4-semialdehyde + NADH + H(+) [RHEA:15757]
  L-homoserine + NADP(+) = L-aspartate 4-semialdehyde + NADPH + H(+) [RHEA:15761]

Sub-pathway: L-methionine from L-homocysteine (MetH route)
Step 1 of 1: methionine synthase (EC 2.1.1.13). Genes: metH (F7O44_03685, A0A7K3LZR4), metH (F7O44_19320, A0A7K3M7I0)
  (6S)-5-methyl-5,6,7,8-tetrahydrofolate + L-homocysteine = (6S)-5,6,7,8-tetrahydrofolate + L-methionine [RHEA:11172]

Pathway: L-methionine biosynthesis via de novo pathway (amino-acid biosynthesis) in Phytoactinopolyspora mesophila.
